Protein biosynthesis > ribosome biogenesis > small ribosomal subunit (SSU) > SSU processome > pre-40S ribosomal subunit nuclear assembly > UtpC module
Brassica rapa, MapMan bin assignment (PLAZA 5.0)

Identifier: 17.1.3.2.1.4
Parent bin: Protein biosynthesis > ribosome biogenesis > small ribosomal subunit (SSU) > SSU processome > pre-40S ribosomal subunit nuclear assembly
Child terms with annotated genes: Protein biosynthesis > ribosome biogenesis > small ribosomal subunit (SSU) > SSU processome > pre-40S ribosomal subunit nuclear assembly > UtpC module > assembly factor (UTP22) (1); Protein biosynthesis > ribosome biogenesis > small ribosomal subunit (SSU) > SSU processome > pre-40S ribosomal subunit nuclear assembly > UtpC module > assembly factor (RRP7) (1)

Protein biosynthesis > ribosome biogenesis > small ribosomal subunit (SSU) > SSU processome > pre-40S ribosomal subunit nuclear assembly > UtpC module > assembly factor (UTP22) (1):
BraA08t34186Z

Protein biosynthesis > ribosome biogenesis > small ribosomal subunit (SSU) > SSU processome > pre-40S ribosomal subunit nuclear assembly > UtpC module > assembly factor (RRP7) (1):
- BraA04t16828Z
